Riboflavin metabolism - Atta cephalotes (leaf cutting ant)
KEGG pathway acep00740
Organism: Atta cephalotes (leaf cutting ant) (Eukaryotes > Animals > Insects > Hymenoptera)
The steps and any description are KEGG's general ones. This genome's genes are matched to them by orthology.
Class: Metabolism > Metabolism of cofactors and vitamins

[Reactions]
- Riboflavin => FMN. ATP + Riboflavin <=> ADP + FMN (R00549, EC 2.7.1.26). Catalysed by riboflavin kinase: Rfk (105620746).
- FMN => FAD. ATP + FMN <=> Diphosphate + FAD (R00161, EC 2.7.7.2). Catalysed by FAD synthetase: 105625699.
- FMN => Riboflavin. FMN + H2O <=> Riboflavin + Orthophosphate (R00548, EC 3.1.3.2). Catalysed by low molecular weight phosphotyrosine protein phosphatase: 105618079, 105618156; lysosomal acid phosphatase: 105620328, Acph-1 (105627548).
- Riboflavin => Reduced riboflavin. Reduced riboflavin + NADP+ <=> Riboflavin + NADPH + H+ (R05707, EC 1.5.1.30). Catalysed by biliverdin reductase / flavin reductase: 105624072.
- FAD => FADH2. FAD + NADPH + H+ <=> FADH2 + NADP+ (R09520, EC 1.5.1.30). Catalysed by biliverdin reductase / flavin reductase: 105624072.
